NADH dehydrogenase in Cellulosilyticum lentocellum DSM 5427

Genome GCF_000178835.2 (Clostridia); 3 of 15 orthologous groups present.

- NuoI, Formate hydrogenlyase subunit 6/NADH:ubiquinone oxidoreductase 23 kD subunit (chain I) (COG1143; EC 7.1.1.2): CLOLE_RS05160 (WP_013656035.1, 1181 aa), CLOLE_RS05170 (WP_013656037.1, 1175 aa), CLOLE_RS10225 (WP_013657035.1, 1179 aa), CLOLE_RS13600 (WP_013657704.1, 287 aa), CLOLE_RS14285 (WP_013657841.1, 57 aa)
- NuoF, NADH:ubiquinone oxidoreductase, NADH-binding 51 kD subunit (chain F) (COG1894; EC 7.1.1.2): CLOLE_RS08045 (WP_013656600.1, 624 aa), CLOLE_RS12050 (WP_013657395.1, 595 aa)
- NuoE, NADH:ubiquinone oxidoreductase 24 kD subunit (chain E) (COG1905; EC 7.1.1.2): CLOLE_RS08040 (WP_013656599.1, 158 aa), CLOLE_RS08055 (WP_013656602.1, 84 aa), CLOLE_RS12060 (WP_013657397.1, 165 aa)
Not found in this genome: NuoB (COG0377), NuoD (COG0649), NuoK (COG0713), NuoA (COG0838), NuoJ (COG0839), NuoC (COG0852), NuoH (COG1005), NuoN (COG1007), NuoM (COG1008), NuoL (COG1009), NuoG (COG1034), NDUFA12 (COG3761)
